Pathway: Oocyte meiosis - Aptenodytes forsteri (emperor penguin)
KEGG pathway afor04114
Organism: Aptenodytes forsteri (emperor penguin) (Eukaryotes > Animals > Birds > other Neoaves)
The steps and any description are KEGG's general ones. This genome's genes are matched to them by orthology.
Only part of this genome's gene assignments is listed here.
Class: Cellular Processes > Cell growth and death

During meiosis, a single round of DNA replication is followed by two rounds of chromosome segregation, called meiosis I and meiosis II. At meiosis I, homologous chromosomes recombine and then segregate to opposite poles, while the sister chromatids segregate from each other at meoisis II. In vertebrates, immature oocytes are arrested at the PI (prophase of meiosis I). The resumption of meiosis is stimulated by progesterone, which carries the oocyte through two consecutive M-phases (MI and MII) to a second arrest at MII. The key activity driving meiotic progression is the MPF (maturation-promoting factor), a heterodimer of CDC2 (cell division cycle 2 kinase) and cyclin B. In PI-arrested oocytes, MPF is initially inactive and is activated by the dual-specificity CDC25C phosphatase as the result of new synthesis of Mos induced by progesterone. MPF activation mediates the transition from the PI arrest to MI. The subsequent decrease in MPF levels, required to exit from MI into interkinesis, is induced by a negative feedback loop, where CDC2 brings about the activation of the APC (anaphase-promoting complex), which mediates destruction of cyclin B. Re-activation of MPF for MII requires re-accumulation of high levels of cyclin B as well as the inactivation of the APC by newly synthesized Emi2 and other components of the CSF (cytostatic factor), such as cyclin E or high levels of Mos. CSF antagonizes the ubiquitin ligase activity of the APC, preventing cyclin B destruction and meiotic exit until fertilization occurs. Fertilization triggers a transient increase in cytosolic free Ca2+, which leads to CSF inactivation and cyclin B destruction through the APC. Then eggs are released from MII into the first embryonic cell cycle.

Interactions and regulation (reference wiring, genes placed by orthology):
  Key: -> activation, -| inhibition, => induced expression, =| repressed expression, --- binding, -+- dissociation, ..> indirect effect, -/- lost interaction, ... state change.
  INS -> IGF1R
  IGF1 -> IGF1R
  Progesterone is linked to PGR and AURKA (relation type not given)
  AURKA -> CPEB1 group (CPEB1, CPEB3, CPEB2, CPEB4) (phosphorylation)
  PLK1 -> CPEB1 group (phosphorylation)
  MOS -> MAP2K1 (phosphorylation)
  MAP2K1 -> MAPK1 (phosphorylation)
  MAPK1 -> RPS6KA1 group (RPS6KA1, RPS6KA3, RPS6KA6, 103894799 [RPS6KA], 103898235 [RPS6KA]) (phosphorylation)
  RPS6KA1 group -> BUB1 (phosphorylation)
  BUB1 -> MAD2L1/MAD1L1/MAD2L2
  BUB1 ..> SGO1
  MAD2L1/MAD1L1/MAD2L2 -| ANAPC1 group (ANAPC1, ANAPC2, CDC27, ANAPC4, ANAPC5, CDC16, ANAPC7, CDC23, ANAPC10, ANAPC13, ANAPC16) (phosphorylation)
  SGO1 --- the complex of PPP2R5D group (PPP2R5D, PPP2R5E, PPP2R5A, PPP2R5C) + PPP2CB/PPP2CA
  CALML4 group (CALML4, CALM2, 103900156 [CALM], 103901743 [CALM]) -> PPP3CA group (PPP3CA, PPP3CB, PPP3CC, PPP3R1); CAMK2G/CAMK2D/CAMK2A
  PPP3CA group -> the complex of ANAPC1 group + CDC20 (dephosphorylation)
  the complex of ANAPC1 group + CDC20 -| PTTG1; CCNB1 (ubiquitination)
  CAMK2G/CAMK2D/CAMK2A -| FBXO43 (phosphorylation)
  FBXO43 -| CDC20
  the complex of RBX1/CUL1/SKP1 + FBXW11/BTRC -| FBXO5
  FBXO5 -| CDC20
  the complex of RBX1/CUL1/SKP1 + FBXW11/BTRC -| FBXO43
  CCNE2/CCNE1 -| ANAPC1 group (phosphorylation)
  PPP2CB/PPP2CA -> FBXO43 (dephosphorylation)
  PLK1 -| FBXO43 (phosphorylation)
  the complex of RBX1/CUL1/SKP1 + FBXW11/BTRC -| FBXO43
  the complex of ANAPC1 group + CDC20 -| CCNB2 (ubiquitination)
  the complex of CDK1 + CCNB2 -> SLK; CPEB1 group (phosphorylation)
  SLK -> PLK1 (phosphorylation)
  the complex of ANAPC1 group + CDC20 -| CCNB2; PTTG1 (ubiquitination)
  the complex of CCNB1 + CDK1 -| FBXO43 (phosphorylation)

Genes:
  CDK1 (103908178): cyclin-dependent kinase 1 [K02087; EC 2.7.11.22, 2.7.11.23]
  BUB1 (103906545): mitotic checkpoint serine/threonine-protein kinase BUB1 [K02178; EC 2.7.11.1]
  CALML4 (103899913): calmodulin-like protein 4 [K02183]
  103900156: calmodulin [K02183]
  103901743: calmodulin, striated muscle [K02183]
  CALM2 (103904815): calmodulin [K02183]
  MAD2L1 (103907239): mitotic spindle assembly checkpoint protein MAD2A [K02537]
  CPEB1 (103896466): cytoplasmic polyadenylation element-binding protein 1 isoform X1 [K02602]
  CPEB3 (103897669): cytoplasmic polyadenylation element-binding protein 3 isoform X1 [K02602]
  CPEB2 (103898778): cytoplasmic polyadenylation element-binding protein 2 [K02602]
  CPEB4 (103904318): cytoplasmic polyadenylation element-binding protein 4 [K02602]
  SKP1 (103904438): S-phase kinase-associated protein 1 [K03094]
  CUL1 (103895376): cullin 1 [K03347]
  ANAPC1 (103906517): anaphase-promoting complex subunit 1 [K03348]
  ANAPC2 (103902559): anaphase-promoting complex subunit 2 [K03349]
  CDC27 (103906107): LOW QUALITY PROTEIN: cell division cycle protein 27 homolog [K03350]
  ANAPC4 (103893248): anaphase-promoting complex subunit 4 [K03351]
  ANAPC5 (103902794): anaphase-promoting complex subunit 5 [K03352]
  CDC16 (103896314): cell division cycle protein 16 homolog isoform X1 [K03353]
  ANAPC7 (103902868): anaphase-promoting complex subunit 7 [K03354]
  CDC23 (103904602): cell division cycle protein 23 homolog [K03355]
  ANAPC10 (103899744): anaphase-promoting complex subunit 10 isoform X1 [K03357]
  FBXW11 (103893903): F-box/WD repeat-containing protein 11 [K03362]
  BTRC (103897696): F-box/WD repeat-containing protein 1A isoform X1 [K03362]
  CDC20 (103905567): cell division cycle protein 20 homolog [K03363]
  RBX1 (103907880): E3 ubiquitin-protein ligase RBX1 [K03868; EC 2.3.2.32]
  PRKACB (103894879): cAMP-dependent protein kinase catalytic subunit beta [K04345; EC 2.7.11.11]
  PPP3CA (103894276): serine/threonine-protein phosphatase 2B catalytic subunit alpha isoform [K04348; EC 3.1.3.16]
  PPP3CB (103897605): serine/threonine-protein phosphatase 2B catalytic subunit beta isoform isoform X2 [K04348; EC 3.1.3.16]
  PPP3CC (103904663): serine/threonine-protein phosphatase 2B catalytic subunit gamma isoform isoform X1 [K04348; EC 3.1.3.16]
  MOS (103907201): proto-oncogene serine/threonine-protein kinase mos [K04367; EC 2.7.11.1]
  MAP2K1 (103899919): dual specificity mitogen-activated protein kinase kinase 1 [K04368; EC 2.7.12.2]
  MAPK1 (103900168): LOW QUALITY PROTEIN: mitogen-activated protein kinase 1 [K04371; EC 2.7.11.24]
  103894799: ribosomal protein S6 kinase alpha-2-like [K04373; EC 2.7.11.1]
  RPS6KA1 (103896414): ribosomal protein S6 kinase alpha-1 [K04373; EC 2.7.11.1]
  RPS6KA3 (103896960): ribosomal protein S6 kinase alpha-3 isoform X1 [K04373; EC 2.7.11.1]
  103898235: ribosomal protein S6 kinase alpha-2 [K04373; EC 2.7.11.1]
  RPS6KA6 (103906170): ribosomal protein S6 kinase alpha-6 [K04373; EC 2.7.11.1]
  PPP2CB (103898511): serine/threonine-protein phosphatase 2A catalytic subunit beta isoform [K04382; EC 3.1.3.16]
  PPP2CA (103904583): serine/threonine-protein phosphatase 2A catalytic subunit alpha isoform [K04382; EC 3.1.3.16]
  MAPK13 (103893653): mitogen-activated protein kinase 13 isoform X2 [K04441; EC 2.7.11.24]
  MAPK14 (103893654): mitogen-activated protein kinase 14 [K04441; EC 2.7.11.24]
  MAPK12 (103905253): mitogen-activated protein kinase 12 [K04441; EC 2.7.11.24]
  MAPK11 (103905254): mitogen-activated protein kinase 11 [K04441; EC 2.7.11.24]
  CAMK2G (103897807): calcium/calmodulin-dependent protein kinase (CaM kinase) II [K04515; EC 2.7.11.17]
  CAMK2D (103901709): calcium/calmodulin-dependent protein kinase (CaM kinase) II [K04515; EC 2.7.11.17]
  CAMK2A (103904385): calcium/calmodulin-dependent protein kinase (CaM kinase) II [K04515; EC 2.7.11.17]
  INS (103906715): insulin [K04526]
  ITPR1 (103902541): inositol 1,4,5-trisphosphate receptor type 1 [K04958]
  ITPR2 (103898700): inositol 1,4,5-trisphosphate receptor type 2 [K04959]
  ITPR3 (103893713): inositol 1,4,5-trisphosphate receptor type 3 [K04960]
  IGF1R (103900344): insulin-like growth factor 1 receptor [K05087; EC 2.7.10.1]
  IGF1 (103906465): insulin-like growth factor I [K05459]
  PLCZ1 (103898673): 1-phosphatidylinositol 4,5-bisphosphate phosphodiesterase zeta-1 [K05861; EC 3.1.4.11]
  CCNB1 (103893417): G2/mitotic-specific cyclin-B1 [K05868]
  PPP3R1 (103908533): calcineurin subunit B type 1 [K06268]
  PPP1CB (103902648): LOW QUALITY PROTEIN: serine/threonine-protein phosphatase PP1-beta catalytic subunit [K06269; EC 3.1.3.16]
  PPP1CC (103902776): serine/threonine-protein phosphatase PP1-gamma catalytic subunit [K06269; EC 3.1.3.16]
  CCNE2 (103895771): G1/S-specific cyclin-E2 [K06626]
  CCNE1 (103900381): G1/S-specific cyclin-E1 [K06626]
  YWHAE (103905479): 14-3-3 protein epsilon isoform X1 [K06630]
  PLK1 (103905060): serine/threonine-protein kinase PLK1 [K06631; EC 2.7.11.21]
  PTTG1 (103904293): securin [K06635]
  SMC1B (103902580): structural maintenance of chromosomes protein 1B [K06636]
  SMC3 (103897728): structural maintenance of chromosomes protein 3 [K06669]
  MAD1L1 (103904865): mitotic spindle assembly checkpoint protein MAD1 [K06679]
  ADCY1 (103904001): adenylate cyclase type 1 [K08041; EC 4.6.1.1]
  ADCY2 (103898441): adenylate cyclase type 2 isoform X1 [K08042; EC 4.6.1.1]
  ADCY3 (103902407): LOW QUALITY PROTEIN: adenylate cyclase type 3 [K08043; EC 4.6.1.1]
  ADCY5 (103895406): adenylate cyclase type 5 [K08045; EC 4.6.1.1]
  ADCY6 (103903427): adenylate cyclase type 6 [K08046; EC 4.6.1.1]
  ADCY7 (103896863): adenylate cyclase type 7 [K08047; EC 4.6.1.1]
  ADCY8 (103894564): adenylate cyclase type 8 [K08048; EC 4.6.1.1]
  ADCY9 (103897456): adenylate cyclase type 9 isoform X1 [K08049; EC 4.6.1.1]
  PGR (103900650): progesterone receptor [K08556]
  SPDYA (103904186): speedy protein A [K08694]
  SLK (103897719): STE20-like kinase [K08836; EC 2.7.11.1]
  FBXO5 (103900695): F-box only protein 5 [K10292]
  FBXO43 (103895785): LOW QUALITY PROTEIN: F-box only protein 43 [K10318]
  AURKA (103894635): aurora kinase A [K11481; EC 2.7.11.1]
  SGO1 (103906685): shugoshin 1 [K11580]
  PPP2R5D (103893479): serine/threonine-protein phosphatase 2A 56 kDa regulatory subunit delta isoform [K11584]
  PPP2R5E (103894063): serine/threonine-protein phosphatase 2A 56 kDa regulatory subunit epsilon isoform isoform X3 [K11584]
  PPP2R5A (103899174): serine/threonine-protein phosphatase 2A 56 kDa regulatory subunit alpha isoform [K11584]
  PPP2R5C (103900212): serine/threonine-protein phosphatase 2A 56 kDa regulatory subunit gamma isoform isoform X1 [K11584]
  ANAPC13 (103903704): anaphase-promoting complex subunit 13 [K12456]
  MAD2L2 (103907445): mitotic spindle assembly checkpoint protein MAD2B [K13728]
  YWHAQ (103895862): 14-3-3 protein theta [K16197]
  YWHAZ (103897163): 14-3-3 protein zeta/delta [K16197]
  YWHAB (103901321): 14-3-3 protein beta/alpha [K16197]
  103895754: 14-3-3 protein gamma [K16198]
  YWHAH (103899539): 14-3-3 protein eta [K16198]
  CCNB2 (103899878): G2/mitotic-specific cyclin-B2 [K21770]
  ANAPC16 (103908223): anaphase-promoting complex subunit 16 [K25229]
